928995 targets
Arabidopsis lyrata, PlantRegMap

Method: promoter motif matches that lie in conserved elements or pass the FunTFBS conservation filter

Targets with a functional binding site (FunTFBS) (45):
944002, 492469, 483969, 490899, 479893, 481961, 903586, 481566, 941770, 487319, 472481, 489848, 473169, 947537, 947029, 891240, 925647, 482813, 907636, 924673, 495120, 483452, 483663, 943753, 888769,
927555, 482341, 929841, 935712, 332328, 480474, 924910, 941712, 943996, 484810, 496220, 912699, 470848, 492471, 315469, 314757, 489250, 891744, 470916, 904771

Targets with a motif in a conserved element (204):
942358, 928678, 475584, 923317, 923657, 909961, 496998, 477938, 471036, 888563, 940980, 482003, 475390, 483894, 950423, 340799, 949236, 479387, 944970, 343234, 487632, 497209, 495739, 483602, 488830,
935111, 486311, 492335, 492972, 926124, 493573, 476353, 477819, 472641, 934902, 482774, 478524, 492635, 319376, 923232, 483386, 491580, 356214, 902301, 900167, 909062, 473094, 490508, 486312, 473821,
889755, 312926, 312925, 920739, 921873, 918566, 327156, 894854, 939735, 495042, 489050, 344116, 495409, 483491, 472157, 476544, 484434, 489701, 938226, 483819, 941068, 329043, 904265, 484300, 488515,
321055, 905755, 948327, 486657, 496535, 482208, 474038, 490542, 483835, 944575, 351649, 485214, 496052, 891002, 496533, 358193, 493537, 493008, 347231, 914217, 473706, 912012, 481150, 472022, 927098,
494741, 933555, 483599, 918552, 926713, 938326, 474703, 930445, 920143, 922229, 901715, 888546, 483982, 496513, 477537, 935239, 944125, 483815, 488435, 473834, 477947, 947013, 908032, 317360, 944230,
935291, 934805, 938476, 472140, 487432, 481113, 489336, 482098, 471034, 485476, 358942, 488280, 319381, 321237, 926953, 926783, 494550, 471298, 494707, 470908, 473059, 340627, 888201, 355491, 483761,
890409, 494763, 492866, 490837, 488567, 935190, 323026, 932255, 348153, 941624, 349233, 903316, 935175, 487778, 920007, 496381, 924173, 946274, 351018, 492953, 473232, 944964, 942357, 942506, 944085,
492313, 484876, 348692, 326467, 921722, 909785, 493092, 910714, 344803, 478525, 318717, 943671, 487770, 480100, 951951, 322132, 939208, 480507, 908546, 497146, 329539, 921758, 486924, 932039, 902501,
470386, 476671, 324883, 946354
